Protein lipoylation via endogenous pathway in Pedobacter soli

Class: Protein modification. Proteins placed by automatic annotation (unreviewed entries).

Sub-pathway: protein N(6)-(lipoyl)lysine from octanoyl-[acyl-carrier-protein]
Step 1 of 2: lipoyl(octanoyl) transferase (EC 2.3.1.181). Genes: lipB (SAMN04488024_105364, A0A1G6UIR3)
  octanoyl-[ACP] + L-lysyl-[protein] = N(6)-octanoyl-L-lysyl-[protein] + holo-[ACP] + H(+) [RHEA:17665]
Step 2 of 2: lipoyl synthase (EC 2.8.1.8). Genes: lipA (SAMN04488024_11751, A0A1G7C0D0)
  [[Fe-S] cluster scaffold protein carrying a second [4Fe-4S](2+) cluster] + N(6)-octanoyl-L-lysyl-[protein] + 2 oxidized [2Fe-2S]-[ferredoxin] + 2 S-adenosyl-L-methionine + 4 H(+) = [[Fe-S] cluster scaffold protein] + N(6)-[(R)-dihydrolipoyl]-L-lysyl-[protein] + 4 Fe(3+) + 2 hydrogen sulfide + 2 5'-deoxyadenosine + 2 L-methionine + 2 reduced [2Fe-2S]-[ferredoxin] [RHEA:16585]
